EMBL GEMs Algoriphagus alkaliphilus DSM 22703: Anaplerotic Reactions
Organism: Algoriphagus alkaliphilus DSM 22703
5 reactions and 6 genes.
The model file names no subsystems; reactions are grouped by the subsystem or pathway that their identifiers have in BiGG, VMH, KEGG or MetaCyc, so a group may be only a fragment of its pathway.

1. Malic enzyme (NADP), EC 1.1.1.40
   L-Malate + NADP+ => CO2 + NADPH + Pyruvate  (cytosol)
   Genes: WP_092728440.1

2. Inorganic diphosphatase, EC 3.6.1.1
   H2O + Diphosphate => H+ + 2 Phosphate  (cytosol)
   Genes: WP_092729438.1 or WP_092730316.1 or WP_092732958.1

3. Inorganic triphosphatase, EC 3.6.1.25
   H2O + Inorganic triphosphate => H+ + Phosphate + Diphosphate  (cytosol)
   Genes: WP_092729438.1 or WP_092732958.1

4. Phosphoenolpyruvate carboxylase, EC 4.1.1.31
   CO2 + H2O + Phosphoenolpyruvate => H+ + Oxaloacetate + Phosphate  (cytosol)
   Genes: WP_092730484.1

5. Phosphoenolpyruvate carboxykinase, EC 4.1.1.49
   ATP + Oxaloacetate => ADP + CO2 + Phosphoenolpyruvate  (cytosol)
   Genes: WP_092729833.1

Genes: WP_092728440.1, WP_092729438.1, WP_092730316.1, WP_092732958.1, WP_092730484.1, WP_092729833.1